Gluconeogenesis in Kocuria subflava

Class: Carbohydrate biosynthesis. Proteins placed by automatic annotation (unreviewed entries).

Member: phosphoenolpyruvate carboxykinase (GTP) (EC 4.1.1.32). Genes: pckG (GTW58_00830, A0A846U1B1)
  oxaloacetate + GTP = phosphoenolpyruvate + GDP + CO2 [RHEA:10388]
Member: fructose-bisphosphatase (EC 3.1.3.11). Genes: glpX (GTW58_05775, A0A846U762)
  beta-D-fructose 1,6-bisphosphate + H2O = beta-D-fructose 6-phosphate + phosphate [RHEA:11064]
Member: pyruvate, water dikinase (EC 2.7.9.2). Genes: GTW58_11395 (A0A846U6V9)
  pyruvate + ATP + H2O = phosphoenolpyruvate + AMP + phosphate + 2 H(+) [RHEA:11364]
Member: triose-phosphate isomerase (EC 5.3.1.1). Genes: tpiA (GTW58_02375, A0A846U266)
  D-glyceraldehyde 3-phosphate = dihydroxyacetone phosphate [RHEA:18585]
